Photobacterium_phosphoreum_A38_bc82__testmultiplegenomes.RAST.fbamodel (TheMEMOLab/SalmonMicrobialGenomeAtlas_SMGA): Carbon fixation in photosynthetic organisms
Organism: Photobacterium phosphoreum
3 reactions and 6 genes.
The model file names no subsystems; reactions are grouped by the subsystem or pathway that their identifiers have in BiGG, VMH, KEGG or MetaCyc, so a group may be only a fragment of its pathway.

1. Sedoheptulose 1,7-bisphosphate D-glyceraldehyde-3-phosphate-lyase, EC 4.1.2.-, 4.1.2.13
   Sedoheptulose 1,7-bisphosphate <-> Glycerone-phosphate + D-Erythrose4-phosphate  (cytosol_0)
   Genes: Photobacterium_phosphoreum_A38_bc82__testmultiplegenomes.RAST.CDS.2955 or Photobacterium_phosphoreum_A38_bc82__testmultiplegenomes.RAST.CDS.852

2. D Fructose 6 phosphate D glyceraldehyde 3 phosphate glycolaldehyde transferase, EC 2.2.1.1
   D-fructose-6-phosphate + Glyceraldehyde3-phosphate <-> D-Xylulose5-phosphate + D-Erythrose4-phosphate  (cytosol_0)
   Genes: Photobacterium_phosphoreum_A38_bc82__testmultiplegenomes.RAST.CDS.2941 or Photobacterium_phosphoreum_A38_bc82__testmultiplegenomes.RAST.CDS.2940 or Photobacterium_phosphoreum_A38_bc82__testmultiplegenomes.RAST.CDS.4763

3. ATP:D-ribulose-5-phosphate 1-phosphotransferase, EC 2.7.1.19
   ATP + D-Ribulose5-phosphate -> ADP + H+ + D-Ribulose 1,5-bisphosphate  (cytosol_0)
   Genes: Photobacterium_phosphoreum_A38_bc82__testmultiplegenomes.RAST.CDS.2701

Genes: Photobacterium_phosphoreum_A38_bc82__testmultiplegenomes.RAST.CDS.2955, Photobacterium_phosphoreum_A38_bc82__testmultiplegenomes.RAST.CDS.852, Photobacterium_phosphoreum_A38_bc82__testmultiplegenomes.RAST.CDS.2941, Photobacterium_phosphoreum_A38_bc82__testmultiplegenomes.RAST.CDS.2940, Photobacterium_phosphoreum_A38_bc82__testmultiplegenomes.RAST.CDS.4763, Photobacterium_phosphoreum_A38_bc82__testmultiplegenomes.RAST.CDS.2701